Lipoprotein biosynthesis (signal peptide cleavage) in Pontibacter qinzhouensis

Class: Protein modification. Proteins placed by automatic annotation (unreviewed entries).

Other members. Genes: lspA (FVR03_23595, A0A5C8IJL2)
